7-cyano-7-deazaguanine biosynthesis in Komagataeibacter europaeus

Class: Purine metabolism. Proteins placed by automatic annotation (unreviewed entries).

Member: 6-carboxytetrahydropterin synthase (EC 4.1.2.50). Genes: KOEU_00830 (A0A0M0EMF6)
  7,8-dihydroneopterin 3'-triphosphate + H2O = 6-carboxy-5,6,7,8-tetrahydropterin + triphosphate + acetaldehyde + 2 H(+) [RHEA:27966]
Member: 7-carboxy-7-deazaguanine synthase (EC 4.3.99.3). Genes: queE (KOEU_00850, A0A0M0ELL6)
  6-carboxy-5,6,7,8-tetrahydropterin + H(+) = 7-carboxy-7-carbaguanine + NH4(+) [RHEA:27974]
Member: 7-cyano-7-deazaguanine synthase (EC 6.3.4.20). Genes: queC (KOEU_00840, A0A0M0ELJ5)
  7-carboxy-7-carbaguanine + NH4(+) + 2 ATP = 7-cyano-7-carbaguanine + 2 AMP + 2 diphosphate + 2 H(+) [RHEA:27982]
